cycloartenol biosynthesis

Organism: Prunus persica
Source: PpersicaCyc enzyme list, placed on PMN pathways by enzyme name (computationally predicted pathway/genome database)

Reactions in order:
1. (3S)-2,3-epoxy-2,3-dihydrosqualene => cycloartenol (EC 5.4.99.8; CYCLOARTENOL-SYNTHASE-RXN)
   enzyme: cycloartenol synthase, encoded by Prupe.3G026100, Prupe.1G063500, Prupe.1G063400

Genes (3): Prupe.3G026100, Prupe.1G063500, Prupe.1G063400

Identifier: PWY-8028
Pathway class: Sterol Biosynthesis; Triterpenoid Biosynthesis
Linked pathways: cycloartenol -> ergosterol biosynthesis II; (3S)-2,3-epoxy-2,3-dihydrosqualene -> epoxysqualene biosynthesis
Evidence in the reference record: experimental
References: PMID 18154734

Summary (from the reference record of this pathway):
Oxidosqualene cyclases (OSCs) are among the most conserved sterol bosynthetic enzymes at the sequence level, and homologues have been detected in all species capable of sterol synthesis. There are two main types of sterols-producing OSCs based on the end product of the cyclization: EC 5.4.99.7, lanosterol synthase, which is found in animals, fungi, choanozoa, trypanosomatids, dinoflagellates, and some bacteria such as Methylococcus capsulatus; and EC 5.4.99.8, cycloartenol synthase, which is found in higher plants, red and green algae, amoebozoa, diatoms, euglenids, heterolobosea and some bacteria such as Stigmatella aurantiaca (see cycloartenol biosynthesis) [PMID 12519197, 24596261]. A rare third type is EC 5.4.99.47, parkeol synthase [PMID 21526825]. The reaction catalyzed by OSCs is remarkably complex [PMID 16754609]. The key steps in the cyclization include: 1. Positioning of squalene 2,3-epoxide in a prefolded configuration within the active site. 2. Protonation of the epoxide group by a catalytic acid. 3. Ring formation, during which cation intermediates are stabilized by cation–π interactions with aromatic residues of the active site, followed by migration of the cation out to C20. 4. Skeletal rearrangement via hydride- and methyl-shifts (largely spontaneous) as the proton migrates back to a region of high π-electron density around the B/C rings. 5. Deprotonation by basic residues to quench the final protosteryl cation; the position of the deprotonation determines the OSC product (lanosterol versus cycloartenol). It has been proposed that the ancestral sterol biosynthesis pathway produced cycloartenol as a final product, and that the evolution of the pathway beyond cycloartenol took place only as a result of the rising concentrations of oxygen in the atmosphere following the onset of photosynthesis [PMID 9383366].
